Cholesterol metabolism in Ictalurus punctatus

Class: Steroid metabolism. Proteins placed by automatic annotation (unreviewed entries).

Member: glucosylceramidase (EC 3.2.1.45); galactosylceramidase (EC 3.2.1.46). Genes: GBA (W5ULT4)
  cholesteryl 3-beta-D-glucoside + H2O = cholesterol + D-glucose [RHEA:11956]
  a beta-D-glucosyl-(1<->1')-N-acylsphing-4-enine + cholesterol = cholesteryl 3-beta-D-glucoside + an N-acylsphing-4-enine [RHEA:58264]
  a beta-D-glucosyl-(1<->1')-N-acylsphing-4-enine + H2O = an N-acylsphing-4-enine + D-glucose [RHEA:13269]
  a beta-D-galactosyl-(1<->1')-N-acylsphing-4-enine + H2O = D-galactose + an N-acylsphing-4-enine [RHEA:14297]
  a beta-D-galactosyl-(1<->1')-N-acylsphing-4-enine + cholesterol = cholesteryl 3-beta-D-galactoside + an N-acylsphing-4-enine [RHEA:70235]
  1-(beta-D-galactosyl)-N-dodecanoylsphing-4-enine + cholesterol = cholesteryl 3-beta-D-galactoside + N-dodecanoylsphing-4-enine [RHEA:70255]
  beta-D-glucosyl-N-(9Z-octadecenoyl)-sphing-4E-enine + cholesterol = N-(9Z-octadecenoyl)-sphing-4-enine + cholesteryl 3-beta-D-glucoside [RHEA:58324]
  beta-D-glucosyl-(1<->1)-N-octadecanoylsphing-4-enine + cholesterol = cholesteryl 3-beta-D-glucoside + N-octadecanoylsphing-4-enine [RHEA:70311]
  beta-D-xylosyl-(1<->1')-N-(9Z-octadecenoyl)-sphing-4-enine + cholesterol = cholesteryl 3-beta-D-xyloside + N-(9Z-octadecenoyl)-sphing-4-enine [RHEA:70251]
  beta-D-glucosyl-N-dodecanoylsphing-4-enine + cholesterol = N-dodecanoylsphing-4-enine + cholesteryl 3-beta-D-glucoside [RHEA:70307]
  beta-D-glucosyl-N-octanoylsphing-4E-enine + cholesterol = N-octanoylsphing-4-enine + cholesteryl 3-beta-D-glucoside [RHEA:70303]
  beta-D-glucosyl-(1<->1')-N-(15Z-tetracosenoyl)-sphing-4-enine + cholesterol = N-(15Z-tetracosenoyl)-sphing-4-enine + cholesteryl 3-beta-D-glucoside [RHEA:70315]
  a beta-D-xylosyl-(1<->1')-N-acylsphing-4-enine + cholesterol = cholesteryl 3-beta-D-xyloside + an N-acylsphing-4-enine [RHEA:70239]
Member: glucosylceramidase (EC 3.2.1.45); galactosylceramidase (EC 3.2.1.46). Genes: gba (A0A2D0R7B2)
  cholesteryl 3-beta-D-glucoside + H2O = cholesterol + D-glucose [RHEA:11956]
  beta-D-glucosyl-N-(9Z-octadecenoyl)-sphing-4E-enine + cholesterol = N-(9Z-octadecenoyl)-sphing-4-enine + cholesteryl 3-beta-D-glucoside [RHEA:58324]
  1-(beta-D-galactosyl)-N-dodecanoylsphing-4-enine + cholesterol = cholesteryl 3-beta-D-galactoside + N-dodecanoylsphing-4-enine [RHEA:70255]
  a beta-D-galactosyl-(1<->1')-N-acylsphing-4-enine + cholesterol = cholesteryl 3-beta-D-galactoside + an N-acylsphing-4-enine [RHEA:70235]
  a beta-D-glucosyl-(1<->1')-N-acylsphing-4-enine + H2O = an N-acylsphing-4-enine + D-glucose [RHEA:13269]
  a beta-D-glucosyl-(1<->1')-N-acylsphing-4-enine + cholesterol = cholesteryl 3-beta-D-glucoside + an N-acylsphing-4-enine [RHEA:58264]
  a beta-D-galactosyl-(1<->1')-N-acylsphing-4-enine + H2O = D-galactose + an N-acylsphing-4-enine [RHEA:14297]
  beta-D-glucosyl-N-dodecanoylsphing-4-enine + cholesterol = N-dodecanoylsphing-4-enine + cholesteryl 3-beta-D-glucoside [RHEA:70307]
  a beta-D-xylosyl-(1<->1')-N-acylsphing-4-enine + cholesterol = cholesteryl 3-beta-D-xyloside + an N-acylsphing-4-enine [RHEA:70239]
  beta-D-glucosyl-N-octanoylsphing-4E-enine + cholesterol = N-octanoylsphing-4-enine + cholesteryl 3-beta-D-glucoside [RHEA:70303]
  beta-D-glucosyl-(1<->1')-N-(15Z-tetracosenoyl)-sphing-4-enine + cholesterol = N-(15Z-tetracosenoyl)-sphing-4-enine + cholesteryl 3-beta-D-glucoside [RHEA:70315]
  beta-D-xylosyl-(1<->1')-N-(9Z-octadecenoyl)-sphing-4-enine + cholesterol = cholesteryl 3-beta-D-xyloside + N-(9Z-octadecenoyl)-sphing-4-enine [RHEA:70251]
  beta-D-glucosyl-(1<->1)-N-octadecanoylsphing-4-enine + cholesterol = cholesteryl 3-beta-D-glucoside + N-octadecanoylsphing-4-enine [RHEA:70311]
Member. Genes: STAR (E3TEL6), star2 (A0A2D0SB64)
  cholesterol(in) = cholesterol(out) [RHEA:39747]
Member: adrenodoxin-NADP(+) reductase (EC 1.18.1.6). Genes: fdxr (W5UAE1)
  2 reduced [adrenodoxin] + NADP(+) + H(+) = 2 oxidized [adrenodoxin] + NADPH [RHEA:42312]
Other members. Genes: star (A0A2D0PGT5), gba (A0A2D0R8T1)
